# Solute transport > carrier-mediated transport > APC superfamily > APC family

Organism: Avicennia marina
Source: MapMan bin assignment (PLAZA 5.0)

Solute transport > carrier-mediated transport > APC superfamily > APC family > amino acid transporter (LAT) (8):
MSTRG.24719 MSTRG.20210 MSTRG.18010 MSTRG.18012 MSTRG.25733 MSTRG.25732 MSTRG.13907 MSTRG.19974

Solute transport > carrier-mediated transport > APC superfamily > APC family > cationic amino acid transporter (CAT) (9):
- MSTRG.15015
- MSTRG.16284
- MSTRG.17136
- MSTRG.19729
- MSTRG.27560
- MSTRG.4924
- MSTRG.6085
- MSTRG.6250
- MSTRG.7533

Solute transport > carrier-mediated transport > APC superfamily > APC family > gamma-aminobutyric acid transporter (GABP) (2):
MSTRG.2211, MSTRG.2771

Identifier: 24.2.3.5
Parent bin: Solute transport > carrier-mediated transport > APC superfamily
Child terms with annotated genes: Solute transport > carrier-mediated transport > APC superfamily > APC family > amino acid transporter (LAT) (8); Solute transport > carrier-mediated transport > APC superfamily > APC family > cationic amino acid transporter (CAT) (9); Solute transport > carrier-mediated transport > APC superfamily > APC family > gamma-aminobutyric acid transporter (GABP) (2)
